RNA processing > RNA modification > N6-threonylcarbamoylation > KEOPS/EKC threonylcarbamoyl-AMP synthase complex > component PCC1
Gossypium hirsutum, MapMan bin assignment (PLAZA 5.0)

Identifier: 16.5.2.2.4
Parent bin: RNA processing > RNA modification > N6-threonylcarbamoylation > KEOPS/EKC threonylcarbamoyl-AMP synthase complex

Genes assigned to this bin (2):
- Gohir.D09G179800
- Gohir.A09G184900
